Organism: Legionella massiliensis. Proteins placed by automatic annotation (unreviewed entries).

Sub-pathway: D-alanine from L-alanine
Step 1 of 1: alanine racemase (EC 5.1.1.1). Genes: alr (BN59_03106, A0A078L0L5)
  L-alanine = D-alanine [RHEA:20249]

Pathway: D-alanine biosynthesis (amino-acid biosynthesis) in Legionella massiliensis.
